Organism: Quercus lobata
Source: MapMan bin assignment (PLAZA 5.0)

Genes assigned to this bin (1):
- QL12p001301

MapMan bin: Protein modification > glycosylation > N-linked glycosylation > DPMS dolichol-phosphate-mannose synthase complex > membrane-anchor component DPMS2
Identifier: 18.1.1.2.2
Parent bin: Protein modification > glycosylation > N-linked glycosylation > DPMS dolichol-phosphate-mannose synthase complex
